2-deoxy-D-ribose 1-phosphate degradation in Cohnella abietis

Class: Carbohydrate degradation. Proteins placed by automatic annotation (unreviewed entries).

Sub-pathway: D-glyceraldehyde 3-phosphate and acetaldehyde from 2-deoxy-alpha-D-ribose 1-phosphate
Step 2 of 2: deoxyribose-phosphate aldolase (EC 4.1.2.4). Genes: deoC (KCTCHS21_19890, A0A3T1D3A3)
  2-deoxy-D-ribose 5-phosphate = D-glyceraldehyde 3-phosphate + acetaldehyde [RHEA:12821]
